FAD biosynthesis in Rhodopseudomonas palustris HaA2

Class: Cofactor biosynthesis. Proteins placed by automatic annotation (unreviewed entries).

Sub-pathway: FAD from FMN
Step 1 of 1: FAD synthase (EC 2.7.7.2); riboflavin kinase (EC 2.7.1.26). Genes: RPB_4186 (Q2ISD2)
  FMN + ATP + H(+) = FAD + diphosphate [RHEA:17237]
  riboflavin + ATP = FMN + ADP + H(+) [RHEA:14357]
